A KEGG organism pathway
Organism: Lacrimispora xylanolytica (Prokaryotes > Bacteria > Clostridia > Lacrimispora)
Derived from the reference map by orthology, which does not show that the pathway is active here.

## Genes
* nth (OW255_14955): endonuclease III [K10773; EC 3.2.2.-, 4.2.99.18]
* nth (OW255_19125): endonuclease III [K10773; EC 3.2.2.-, 4.2.99.18]
* ung (OW255_17300): uracil-DNA glycosylase [K03648; EC 3.2.2.27]
* mutY (OW255_08575): A/G-specific adenine glycosylase [K03575; EC 3.2.2.31]
* OW255_07415: DNA-3-methyladenine glycosylase [K03652; EC 3.2.2.21]
* OW255_14855: DNA-3-methyladenine glycosylase I [K01246; EC 3.2.2.20]
* OW255_00955: exodeoxyribonuclease III [K01142; EC 3.1.11.2]
* OW255_18505: deoxyribonuclease IV [K01151; EC 3.1.21.2]
* recJ (OW255_03615): single-stranded-DNA-specific exonuclease RecJ [K07462; EC 3.1.-.-]
* ligA (OW255_16900): NAD-dependent DNA ligase LigA [K01972; EC 6.5.1.2]

This pathway is Base excision repair - Lacrimispora xylanolytica.
KEGG pathway lxa03410
Class: Genetic Information Processing > Replication and repair

Base excision repair (BER) is the predominant DNA damage repair pathway for the processing of small base lesions, derived from oxidation and alkylation damages. BER is normally defined as DNA repair initiated by lesion-specific DNA glycosylases and completed by either of the two sub-pathways: short-patch BER where only one nucleotide is replaced and long-patch BER where 2-13 nucleotides are replaced. Each sub-pathway of BER relies on the formation of protein complexes that assemble at the site of the DNA lesion and facilitate repair in a coordinated fashion. This process of complex formation appears to provide an increase in specificity and efficiency to the BER pathway, thereby facilitating the maintenance of genome integrity by preventing the accumulation of highly toxic repair intermediates.
